Lipid metabolism > glycerolipid biosynthesis > diacylglycerol > phosphatidate phosphatase (LPP-alpha)
Elaeis guineensis, MapMan bin assignment (PLAZA 5.0)

Identifier: 5.2.2.1
Parent bin: Lipid metabolism > glycerolipid biosynthesis > diacylglycerol

Genes assigned to this bin (5):
p5.00_sc00001_p0806, p5.00_sc00001_p0807, p5.00_sc00031_p0168, p5.00_sc00031_p0169, p5.00_sc00061_p0022
